Organism: Defluviitoga tunisiensis, genome GCF_000953715.1 (Thermotogota); 23 of 26 orthologous groups of one pathway present.

- AlaS, Alanyl-tRNA synthetase (COG0013; EC 6.1.1.7): DTL3_RS03330 (WP_045087513.1, 876 aa), DTL3_RS04235 (WP_171820588.1, 368 aa)
  tRNA(Ala) + L-alanine + ATP = L-alanyl-tRNA(Ala) + AMP + diphosphate
- AsnS, Aspartyl/asparaginyl-tRNA synthetase (COG0017; EC 6.1.1.22): DTL3_RS06135 (WP_045087960.1, 319 aa), DTL3_RS06445 (WP_045088008.1, 434 aa)
  tRNA(Asn) + L-asparagine + ATP = L-asparaginyl-tRNA(Asn) + AMP + diphosphate + H(+)
- ArgS, Arginyl-tRNA synthetase (COG0018; EC 6.1.1.19): DTL3_RS06320 (WP_045087991.1, 549 aa)
  tRNA(Arg) + L-arginine + ATP = L-arginyl-tRNA(Arg) + AMP + diphosphate
- AspS, Aspartyl-tRNA synthetase (COG0173; EC 6.1.1.12): DTL3_RS09110 (WP_045088440.1, 595 aa)
  tRNA(Asp) + L-aspartate + ATP = L-aspartyl-tRNA(Asp) + AMP + diphosphate
- CysS, Cysteinyl-tRNA synthetase (COG0215; EC 6.1.1.16): DTL3_RS00025 (WP_197539533.1, 474 aa)
  tRNA(Cys) + L-cysteine + ATP = L-cysteinyl-tRNA(Cys) + AMP + diphosphate
- GatA, Asp-tRNAAsn/Glu-tRNAGln amidotransferase A subunit or related amidase (COG0154; EC 6.3.5.7): DTL3_RS01325 (WP_052670231.1, 453 aa)
  L-glutamyl-tRNA(Gln) + L-glutamine + ATP + H2O = L-glutaminyl-tRNA(Gln) + L-glutamate + ADP + phosphate + H(+)
- GatB, Asp-tRNAAsn/Glu-tRNAGln amidotransferase B subunit (COG0064): DTL3_RS01330 (WP_045087193.1, 477 aa)
- GatC, Asp-tRNAAsn/Glu-tRNAGln amidotransferase C subunit (COG0721): DTL3_RS02700 (WP_045087413.1, 96 aa)
- GlyS, Glycyl-tRNA synthetase beta subunit (COG0751; EC 6.1.1.14): DTL3_RS03395 (WP_045087525.1, 688 aa)
  tRNA(Gly) + glycine + ATP = glycyl-tRNA(Gly) + AMP + diphosphate
- GlyQ, Glycyl-tRNA synthetase alpha subunit (COG0752; EC 6.1.1.14): DTL3_RS03390 (WP_045087524.1, 287 aa)
  tRNA(Gly) + glycine + ATP = glycyl-tRNA(Gly) + AMP + diphosphate
- HisS, Histidyl-tRNA synthetase (COG0124; EC 6.1.1.21): DTL3_RS00570 (WP_045087067.1, 422 aa)
  tRNA(His) + L-histidine + ATP = L-histidyl-tRNA(His) + AMP + diphosphate + H(+)
- IleS, Isoleucyl-tRNA synthetase (COG0060; EC 6.1.1.5): DTL3_RS09125 (WP_045088443.1, 919 aa)
  tRNA(Ile) + L-isoleucine + ATP = L-isoleucyl-tRNA(Ile) + AMP + diphosphate
- LeuS, Leucyl-tRNA synthetase (COG0495; EC 6.1.1.4): DTL3_RS01855 (WP_231854029.1, 839 aa)
  tRNA(Leu) + L-leucine + ATP = L-leucyl-tRNA(Leu) + AMP + diphosphate
- LysU, Lysyl-tRNA synthetase (class II) (COG1190; EC 6.1.1.6): DTL3_RS08785 (WP_045088384.1, 503 aa)
  tRNA(Lys) + L-lysine + ATP = L-lysyl-tRNA(Lys) + AMP + diphosphate
- MetG, Methionyl-tRNA synthetase (COG0143; EC 6.1.1.10): DTL3_RS09295 (WP_045088473.1, 653 aa)
  tRNA(Met) + L-methionine + ATP = L-methionyl-tRNA(Met) + AMP + diphosphate
- PheS, Phenylalanyl-tRNA synthetase alpha subunit (COG0016; EC 6.1.1.20): DTL3_RS01305 (WP_144403451.1, 343 aa)
  tRNA(Phe) + L-phenylalanine + ATP = L-phenylalanyl-tRNA(Phe) + AMP + diphosphate + H(+)
- PheT, Phenylalanyl-tRNA synthetase beta subunit (COG0072; EC 6.1.1.20): DTL3_RS01315 (WP_045087190.1, 787 aa)
  tRNA(Phe) + L-phenylalanine + ATP = L-phenylalanyl-tRNA(Phe) + AMP + diphosphate + H(+)
- ProS, Prolyl-tRNA synthetase (COG0442; EC 6.1.1.15): DTL3_RS09305 (WP_045088474.1, 580 aa)
  tRNA(Pro) + L-proline + ATP = L-prolyl-tRNA(Pro) + AMP + diphosphate
- SerS, Seryl-tRNA synthetase (COG0172; EC 6.1.1.11): DTL3_RS00470 (WP_045087051.1, 424 aa)
  (1) tRNA(Ser) + L-serine + ATP = L-seryl-tRNA(Ser) + AMP + diphosphate + H(+). (2) tRNA(Sec) + L-serine + ATP = L-seryl-tRNA(Sec) + AMP + diphosphate + H(+)
- TrpS, Tryptophanyl-tRNA synthetase (COG0180; EC 6.1.1.2): DTL3_RS01825 (WP_045087276.1, 325 aa)
  tRNA(Trp) + L-tryptophan + ATP = L-tryptophyl-tRNA(Trp) + AMP + diphosphate + H(+)
- TyrS, Tyrosyl-tRNA synthetase (COG0162; EC 6.1.1.1): DTL3_RS04700 (WP_045087743.1, 397 aa)
  tRNA(Tyr) + L-tyrosine + ATP = L-tyrosyl-tRNA(Tyr) + AMP + diphosphate + H(+)
- ThrS, Threonyl-tRNA synthetase (COG0441; EC 6.1.1.3): DTL3_RS05380 (WP_045087853.1, 640 aa)
  tRNA(Thr) + L-threonine + ATP = L-threonyl-tRNA(Thr) + AMP + diphosphate + H(+)
- ValS, Valyl-tRNA synthetase (COG0525; EC 6.1.1.9): DTL3_RS08470 (WP_144403513.1, 875 aa)
  tRNA(Val) + L-valine + ATP = L-valyl-tRNA(Val) + AMP + diphosphate
Not found in this genome: GRS1 (COG0423), LysS (COG1384), SepRS (COG2024)

Pathway or system: Aminoacyl-tRNA synthetases.
